L-leucine biosynthesis in Bacillus pumilus SAFR-032

Class: Amino-acid biosynthesis. Proteins placed by automatic annotation (unreviewed entries).

Sub-pathway: L-leucine from 3-methyl-2-oxobutanoate
Step 3 of 4: 3-isopropylmalate dehydrogenase (EC 1.1.1.85). Genes: leuB (BPUM_2468, A8FFW4)
  (2R,3S)-3-isopropylmalate + NAD(+) = 4-methyl-2-oxopentanoate + CO2 + NADH [RHEA:32271]
Step 4 of 4: branched-chain-amino-acid transaminase (EC 2.6.1.42). Genes: BPUM_3500 (A8FIT1)
  L-leucine + 2-oxoglutarate = 4-methyl-2-oxopentanoate + L-glutamate [RHEA:18321]
  L-valine + 2-oxoglutarate = 3-methyl-2-oxobutanoate + L-glutamate [RHEA:24813]
  L-isoleucine + 2-oxoglutarate = (S)-3-methyl-2-oxopentanoate + L-glutamate [RHEA:24801]
Step 4 of 4: branched-chain-amino-acid transaminase (EC 2.6.1.42). Genes: ilvE (BPUM_2473, A8FFW9)
  L-isoleucine + 2-oxoglutarate = (S)-3-methyl-2-oxopentanoate + L-glutamate [RHEA:24801]
  L-leucine + 2-oxoglutarate = 4-methyl-2-oxopentanoate + L-glutamate [RHEA:18321]
  L-valine + 2-oxoglutarate = 3-methyl-2-oxobutanoate + L-glutamate [RHEA:24813]
